Organism: Triticum dicoccoides
Source: MapMan bin assignment (PLAZA 5.0)

Genes assigned to this bin (2):
- LOC119319021 (23.6 kDa heat shock protein, mitochondrial-like)
- TRIDC6BG032410

MapMan bin: Protein homeostasis > protein quality control > smallHsp holdase chaperone activities > class-M-II protein
Identifier: 19.1.8.9
Parent bin: Protein homeostasis > protein quality control > smallHsp holdase chaperone activities
